A KEGG organism pathway
Organism: Alicyclobacillus acidoterrestris (Prokaryotes > Bacteria > Bacilli > Alicyclobacillus)
Derived from the reference map by orthology, which does not show that the pathway is active here.

[Reaction sequence 1]
1. 5-Phospho-alpha-D-ribose 1-diphosphate + L-Glutamine => 5-Phosphoribosylamine. 5-Phosphoribosylamine + Diphosphate + L-Glutamate <=> L-Glutamine + 5-Phospho-alpha-D-ribose 1-diphosphate + H2O (R01072, EC 2.4.2.14). Catalysed by amidophosphoribosyltransferase: purF (K1I37_04130).
2. 5-Phosphoribosylamine => 5'-Phosphoribosylglycinamide. ATP + 5-Phosphoribosylamine + Glycine <=> ADP + Orthophosphate + 5'-Phosphoribosylglycinamide (R04144, EC 6.3.4.13). Catalysed by phosphoribosylamine---glycine ligase: purD (K1I37_04145).
3. 5'-Phosphoribosylglycinamide => 5'-Phosphoribosyl-N-formylglycinamide. 10-Formyltetrahydrofolate + 5'-Phosphoribosylglycinamide <=> Tetrahydrofolate + 5'-Phosphoribosyl-N-formylglycinamide (R04325, EC 2.1.2.2). Catalysed by phosphoribosylglycinamide formyltransferase 1: purN (K1I37_04200). Alternatively: Formate + ATP + 5'-Phosphoribosylglycinamide <=> ADP + Orthophosphate + 5'-Phosphoribosyl-N-formylglycinamide (R06974, EC 6.3.1.21). Catalysed by phosphoribosylglycinamide formyltransferase 2: purT (K1I37_13765).
4. 5'-Phosphoribosyl-N-formylglycinamide => 2-(Formamido)-N1-(5'-phosphoribosyl)acetamidine. ATP + 5'-Phosphoribosyl-N-formylglycinamide + L-Glutamine + H2O <=> ADP + Orthophosphate + 2-(Formamido)-N1-(5'-phosphoribosyl)acetamidine + L-Glutamate (R04463, EC 6.3.5.3). Catalysed by phosphoribosylformylglycinamidine synthase subunit PurS: purS (K1I37_04115); phosphoribosylformylglycinamidine synthase subunit PurQ / glutaminase: purQ (K1I37_04120); phosphoribosylformylglycinamidine synthase subunit PurL: purL (K1I37_04125).
5. 2-(Formamido)-N1-(5'-phosphoribosyl)acetamidine => Aminoimidazole ribotide. ATP + 2-(Formamido)-N1-(5'-phosphoribosyl)acetamidine <=> ADP + Orthophosphate + Aminoimidazole ribotide (R04208, EC 6.3.3.1). Catalysed by phosphoribosylformylglycinamidine cyclo-ligase: purM (K1I37_04135).
6. Aminoimidazole ribotide => 5-Carboxyamino-1-(5-phospho-D-ribosyl)imidazole. ATP + Aminoimidazole ribotide + HCO3- <=> ADP + Orthophosphate + 5-Carboxyamino-1-(5-phospho-D-ribosyl)imidazole (R07404, EC 6.3.4.18). Catalysed by 5-(carboxyamino)imidazole ribonucleotide synthase: purK (K1I37_16235).
7. 5-Carboxyamino-1-(5-phospho-D-ribosyl)imidazole <=> 1-(5-Phospho-D-ribosyl)-5-amino-4-imidazolecarboxylate (R07405, EC 5.4.99.18). Catalysed by 5-(carboxyamino)imidazole ribonucleotide mutase: purE (K1I37_16240).
8. 1-(5-Phospho-D-ribosyl)-5-amino-4-imidazolecarboxylate <=> 1-(5'-Phosphoribosyl)-5-amino-4-(N-succinocarboxamide)-imidazole. ATP + 1-(5-Phospho-D-ribosyl)-5-amino-4-imidazolecarboxylate + L-Aspartate <=> ADP + Orthophosphate + 1-(5'-Phosphoribosyl)-5-amino-4-(N-succinocarboxamide)-imidazole (R04591, EC 6.3.2.6). Catalysed by phosphoribosylaminoimidazole-succinocarboxamide synthase: K1I37_04110.
9. 1-(5'-Phosphoribosyl)-5-amino-4-(N-succinocarboxamide)-imidazole <=> 1-(5'-Phosphoribosyl)-5-amino-4-imidazolecarboxamide. 1-(5'-Phosphoribosyl)-5-amino-4-(N-succinocarboxamide)-imidazole <=> Fumarate + 1-(5'-Phosphoribosyl)-5-amino-4-imidazolecarboxamide (R04559, EC 4.3.2.2). Catalysed by adenylosuccinate lyase: purB (K1I37_04105).
10. 1-(5'-Phosphoribosyl)-5-amino-4-imidazolecarboxamide => 1-(5'-Phosphoribosyl)-5-formamido-4-imidazolecarboxamide. 10-Formyltetrahydrofolate + 1-(5'-Phosphoribosyl)-5-amino-4-imidazolecarboxamide <=> Tetrahydrofolate + 1-(5'-Phosphoribosyl)-5-formamido-4-imidazolecarboxamide (R04560, EC 2.1.2.3). Catalysed by phosphoribosylaminoimidazolecarboxamide formyltransferase / IMP cyclohydrolase: purH (K1I37_04140).
11. 1-(5'-Phosphoribosyl)-5-formamido-4-imidazolecarboxamide <=> IMP. IMP + H2O <=> 1-(5'-Phosphoribosyl)-5-formamido-4-imidazolecarboxamide (R01127, EC 3.5.4.10). Catalysed by phosphoribosylaminoimidazolecarboxamide formyltransferase / IMP cyclohydrolase: purH.

[Reaction sequence 2]
1. IMP => Xanthosine 5'-phosphate. IMP + NAD+ + H2O <=> Xanthosine 5'-phosphate + NADH + H+ (R01130, EC 1.1.1.205). Catalysed by IMP dehydrogenase: guaB (K1I37_00075).
2. Xanthosine 5'-phosphate => GMP. ATP + Xanthosine 5'-phosphate + Ammonia <=> AMP + Diphosphate + GMP (R01230, EC 6.3.5.2). Catalysed by GMP synthase (glutamine-hydrolysing): guaA (K1I37_04095). Alternatively: ATP + Xanthosine 5'-phosphate + L-Glutamine + H2O <=> AMP + Diphosphate + GMP + L-Glutamate (R01231, EC 6.3.5.2). Catalysed by GMP synthase (glutamine-hydrolysing): guaA.
3. GMP <=> GDP. ATP + GMP <=> ADP + GDP (R00332, EC 2.7.4.8). Catalysed by guanylate kinase: gmk (K1I37_19800).
4. GDP <=> GTP. ATP + GDP <=> ADP + GTP (R00330, EC 2.7.4.6). Catalysed by nucleoside-diphosphate kinase: ndk (K1I37_11745).

[Reaction sequence 3]
1. IMP => N6-(1,2-Dicarboxyethyl)-AMP. GTP + IMP + L-Aspartate <=> GDP + Orthophosphate + N6-(1,2-Dicarboxyethyl)-AMP (R01135, EC 6.3.4.4). Catalysed by adenylosuccinate synthase: K1I37_17260.
2. N6-(1,2-Dicarboxyethyl)-AMP => AMP. N6-(1,2-Dicarboxyethyl)-AMP <=> Fumarate + AMP (R01083, EC 4.3.2.2). Catalysed by adenylosuccinate lyase: purB.
3. AMP <=> ADP. ATP + AMP <=> 2 ADP (R00127, EC 2.7.4.3). Catalysed by adenylate kinase: K1I37_01785.
4. ADP <=> ATP. ATP + NDP <=> ADP + Nucleoside triphosphate (R00331, EC 2.7.4.6). Catalysed by nucleoside-diphosphate kinase: ndk.

[Reaction sequence 4]
1. ADP => dADP. dADP + Thioredoxin disulfide + H2O <=> Thioredoxin + ADP (R02017, EC 1.17.4.1). Catalysed by ribonucleoside-diphosphate reductase alpha chain: nrdE (K1I37_19385), K1I37_13000, K1I37_14885; ribonucleoside-diphosphate reductase beta chain: nrdF (K1I37_19380).
2. dADP <=> dATP. ATP + dADP <=> ADP + dATP (R01137, EC 2.7.4.6). Catalysed by nucleoside-diphosphate kinase: ndk.
3. New starting compound: GDP => dGDP. dGDP + Thioredoxin disulfide + H2O <=> GDP + Thioredoxin (R02019, EC 1.17.4.1). Catalysed by ribonucleoside-diphosphate reductase alpha chain: nrdE, K1I37_13000, K1I37_14885; ribonucleoside-diphosphate reductase beta chain: nrdF.
4. dGDP <=> dGTP. ATP + dGDP <=> ADP + dGTP (R01857, EC 2.7.4.6). Catalysed by nucleoside-diphosphate kinase: ndk.
5. New starting compound: CDP => dCDP. dCDP + Thioredoxin disulfide + H2O <=> Thioredoxin + CDP (R02024, EC 1.17.4.1). Catalysed by ribonucleoside-diphosphate reductase alpha chain: nrdE, K1I37_13000, K1I37_14885; ribonucleoside-diphosphate reductase beta chain: nrdF.
6. dCDP => dCTP. ATP + dCDP <=> ADP + dCTP (R02326, EC 2.7.4.6). Catalysed by nucleoside-diphosphate kinase: ndk.
7. New starting compound: UDP => dUDP. dUDP + Thioredoxin disulfide + H2O <=> Thioredoxin + UDP (R02018, EC 1.17.4.1). Catalysed by ribonucleoside-diphosphate reductase alpha chain: nrdE, K1I37_13000, K1I37_14885; ribonucleoside-diphosphate reductase beta chain: nrdF.
8. dUDP => dUTP. ATP + dUDP <=> ADP + dUTP (R02331, EC 2.7.4.6). Catalysed by nucleoside-diphosphate kinase: ndk.

[Reaction sequence 5 (genes listed for only part of it)]
1. AMP => IMP. Reaction R00181. No gene is listed for this step.
2. IMP => Inosine. IMP + H2O <=> Inosine + Orthophosphate (R01126, EC 3.1.3.5). Catalysed by 5'/3'-nucleotidase: surE (K1I37_11425).
3. From the substrate of step 1: AMP => Adenosine. AMP + H2O <=> Adenosine + Orthophosphate (R00183, EC 3.1.3.5). Catalysed by 5'/3'-nucleotidase: surE.
4. Adenosine => Inosine. Adenosine + H2O <=> Inosine + Ammonia (R01560, EC 3.5.4.4). Catalysed by purine-nucleoside/S-methyl-5'-thioadenosine phosphorylase / adenosine deaminase: pgeF (K1I37_09165).
5. Inosine <=> Hypoxanthine. Inosine + Orthophosphate <=> Hypoxanthine + alpha-D-Ribose 1-phosphate (R01863, EC 2.4.2.1). Catalysed by purine-nucleoside phosphorylase: deoD (K1I37_02620); purine-nucleoside/S-methyl-5'-thioadenosine phosphorylase / adenosine deaminase: pgeF.
6. Hypoxanthine => Xanthine. Hypoxanthine + NAD+ + H2O <=> Xanthine + NADH + H+ (R01768, EC 1.17.1.4). Catalysed by xanthine dehydrogenase molybdenum-binding subunit: K1I37_00680, K1I37_14205; xanthine dehydrogenase FAD-binding subunit: K1I37_00650.
7. Xanthine => Urate. Xanthine + NAD+ + H2O <=> Urate + NADH + H+ (R02103, EC 1.17.1.4). Catalysed by xanthine dehydrogenase molybdenum-binding subunit: K1I37_00680, K1I37_14205; xanthine dehydrogenase FAD-binding subunit: K1I37_00650.

[Reaction sequence 6 (genes listed for only part of it)]
1. GMP => Guanosine. GMP + H2O <=> Guanosine + Orthophosphate (R01227, EC 3.1.3.5). Catalysed by 5'/3'-nucleotidase: surE.
2. Guanosine <=> Guanine. Guanosine + Orthophosphate <=> Guanine + alpha-D-Ribose 1-phosphate (R02147, EC 2.4.2.1). Catalysed by purine-nucleoside phosphorylase: deoD; purine-nucleoside/S-methyl-5'-thioadenosine phosphorylase / adenosine deaminase: pgeF.
3. Guanine => Xanthine. Reaction R01676. No gene is listed for this step.
4. Xanthine => Urate. Reaction R02103 (K1I37_00680, K1I37_14205, K1I37_00650), as in step 7 of reaction sequence 5.

[Further reactions]
  D-Ribose 5-phosphate => 5-Phospho-alpha-D-ribose 1-diphosphate. ATP + D-Ribose 5-phosphate <=> AMP + 5-Phospho-alpha-D-ribose 1-diphosphate (R01049, EC 2.7.6.1). Catalysed by ribose-phosphate pyrophosphokinase: K1I37_01345.
  1-(5'-Phosphoribosyl)-5-amino-4-imidazolecarboxamide <=> 5-Amino-4-imidazolecarboxyamide. 1-(5'-Phosphoribosyl)-5-amino-4-imidazolecarboxamide + Diphosphate <=> 5-Amino-4-imidazolecarboxyamide + 5-Phospho-alpha-D-ribose 1-diphosphate (R04378, EC 2.4.2.7). Catalysed by adenine phosphoribosyltransferase: K1I37_16020.
  Hypoxanthine => IMP. IMP + Diphosphate <=> Hypoxanthine + 5-Phospho-alpha-D-ribose 1-diphosphate (R01132, EC 2.4.2.8). Catalysed by hypoxanthine phosphoribosyltransferase: hpt (K1I37_01450).
  Adenine <=> Deoxyadenosine. Deoxyadenosine + Orthophosphate <=> Adenine + 2-Deoxy-D-ribose 1-phosphate (R02557, EC 2.4.2.1). Catalysed by purine-nucleoside phosphorylase: deoD.
  dAMP <=> dADP. ATP + dAMP <=> ADP + dADP (R01547, EC 2.7.4.3). Catalysed by adenylate kinase: K1I37_01785.
  dAMP <=> Deoxyadenosine. dAMP + H2O <=> Deoxyadenosine + Orthophosphate (R02088, EC 3.1.3.5). Catalysed by 5'/3'-nucleotidase: surE.
  Deoxyinosine <=> Hypoxanthine. Deoxyinosine + Orthophosphate <=> Hypoxanthine + 2-Deoxy-D-ribose 1-phosphate (R02748, EC 2.4.2.1). Catalysed by purine-nucleoside phosphorylase: deoD.
  AMP <=> Adenine. AMP + Diphosphate <=> Adenine + 5-Phospho-alpha-D-ribose 1-diphosphate (R00190, EC 2.4.2.7). Catalysed by adenine phosphoribosyltransferase: K1I37_16020.
  Adenosine <=> Adenine. Adenosine + Orthophosphate <=> Adenine + alpha-D-Ribose 1-phosphate (R01561, EC 2.4.2.1). Catalysed by purine-nucleoside phosphorylase: deoD; purine-nucleoside/S-methyl-5'-thioadenosine phosphorylase / adenosine deaminase: pgeF.
  Xanthine => Xanthosine 5'-phosphate. Xanthosine 5'-phosphate + Diphosphate <=> Xanthine + 5-Phospho-alpha-D-ribose 1-diphosphate (R02142, EC 2.4.2.22, 2.4.2.8). Catalysed by hypoxanthine phosphoribosyltransferase: hpt; xanthine phosphoribosyltransferase: K1I37_05960.
  Xanthosine 5'-phosphate => Xanthosine. Xanthosine 5'-phosphate + H2O <=> Xanthosine + Orthophosphate (R02719, EC 3.1.3.5). Catalysed by 5'/3'-nucleotidase: surE.
  Xanthosine <=> Xanthine. Xanthosine + Orthophosphate <=> Xanthine + alpha-D-Ribose 1-phosphate (R02297, EC 2.4.2.1). Catalysed by purine-nucleoside phosphorylase: deoD.
  Allantoate => (S)-Ureidoglycine. Allantoate + H2O <=> (S)-Ureidoglycine + Ammonia + CO2 (R02423, EC 3.5.3.9). Catalysed by allantoate deiminase: K1I37_18835, K1I37_05860.
  Urea => HCO3- + Ammonia. Urea + 2 H2O <=> HCO3- + 2 Ammonia (R13420, EC 3.5.1.5). Catalysed by urease subunit alpha: ureC (K1I37_05930); urease subunit gamma/beta: ureA (K1I37_05925).
  3',5'-Cyclic AMP => AMP. 3',5'-Cyclic AMP + H2O <=> AMP (R00191, EC 3.1.4.53). Catalysed by 3',5'-cyclic-AMP phosphodiesterase: K1I37_05650.
  Guanine => GMP. GMP + Diphosphate <=> Guanine + 5-Phospho-alpha-D-ribose 1-diphosphate (R01229, EC 2.4.2.22, 2.4.2.8). Catalysed by hypoxanthine phosphoribosyltransferase: hpt; xanthine phosphoribosyltransferase: K1I37_05960.
  dGTP => dGMP. dGTP + H2O <=> dGMP + Diphosphate (R01855, EC 3.6.1.-). Catalysed by XTP/dITP diphosphohydrolase: rdgB (K1I37_12620).
  dGMP <=> Deoxyguanosine. dGMP + H2O <=> Deoxyguanosine + Orthophosphate (R01968, EC 3.1.3.5). Catalysed by 5'/3'-nucleotidase: surE.
  dGMP <=> dGDP. ATP + dGMP <=> ADP + dGDP (R02090, EC 2.7.4.8). Catalysed by guanylate kinase: gmk.
  N6-Succino-2-amino-2'-deoxyadenylate => dZMP. N6-Succino-2-amino-2'-deoxyadenylate <=> dZMP + Fumarate (R12851, EC 4.3.2.2). Catalysed by adenylosuccinate lyase: purB.
  dZMP => dZDP. dZMP + ATP <=> dZDP + ADP (R12852, EC 2.7.4.8). Catalysed by guanylate kinase: gmk.
  dZDP => dZTP. dZDP + ATP <=> dZTP + ADP (R12853, EC 2.7.4.6). Catalysed by nucleoside-diphosphate kinase: ndk.
  Deoxyguanosine <=> Guanine. Deoxyguanosine + Orthophosphate <=> Guanine + 2-Deoxy-D-ribose 1-phosphate (R01969, EC 2.4.2.1). Catalysed by purine-nucleoside phosphorylase: deoD.
  GTP => Guanosine 3'-diphosphate 5'-triphosphate. ATP + GTP <=> AMP + Guanosine 3'-diphosphate 5'-triphosphate (R00429, EC 2.7.6.5). Catalysed by GTP diphosphokinase / guanosine-3',5'-bis(diphosphate) 3'-diphosphatase: K1I37_16015.
  Guanosine 3'-diphosphate 5'-triphosphate <=> Guanosine 3',5'-bis(diphosphate). Guanosine 3'-diphosphate 5'-triphosphate + H2O <=> Guanosine 3',5'-bis(diphosphate) + Orthophosphate (R03409, EC 3.6.1.11, 3.6.1.40). Catalysed by exopolyphosphatase / guanosine-5'-triphosphate,3'-diphosphate pyrophosphatase: K1I37_05660.
  Guanosine 3',5'-bis(diphosphate) <=> GDP. Guanosine 3',5'-bis(diphosphate) + H2O <=> GDP + Diphosphate (R00336, EC 3.1.7.2). Catalysed by GTP diphosphokinase / guanosine-3',5'-bis(diphosphate) 3'-diphosphatase: K1I37_16015.
  ITP => IDP. ITP + H2O <=> IDP + Orthophosphate (R00719, EC 3.6.1.73). Catalysed by inosine/xanthosine triphosphatase: yjjX (K1I37_11335).
  IDP <=> ITP. ATP + IDP <=> ADP + ITP (R00722, EC 2.7.4.6). Catalysed by nucleoside-diphosphate kinase: ndk.
  ITP => IMP. ITP + H2O <=> IMP + Diphosphate (R00720, EC 3.6.1.66). Catalysed by XTP/dITP diphosphohydrolase: rdgB.
  ADP-ribose => D-Ribose 5-phosphate. ADP-ribose + H2O <=> AMP + D-Ribose 5-phosphate (R01054, EC 3.6.1.13, 3.6.1.-). Catalysed by ADP-ribose diphosphatase: K1I37_12100.
  alpha-D-Ribose 1-phosphate <=> D-Ribose 5-phosphate (R01057, EC 5.4.2.2, 5.4.2.7). Catalysed by phosphoglucomutase: K1I37_19615; phosphopentomutase: K1I37_12070; phosphomannomutase / phosphoglucomutase: K1I37_00845.
  XTP => Xanthosine 5'-phosphate. XTP + H2O <=> Xanthosine 5'-phosphate + Diphosphate (R02720, EC 3.6.1.66). Catalysed by XTP/dITP diphosphohydrolase: rdgB.
  dIDP <=> dITP. ATP + dIDP <=> ADP + dITP (R03530, EC 2.7.4.6). Catalysed by nucleoside-diphosphate kinase: ndk.
  dITP => 2'-Deoxyinosine 5'-phosphate. dITP + H2O <=> 2'-Deoxyinosine 5'-phosphate + Diphosphate (R03531, EC 3.6.1.66). Catalysed by XTP/dITP diphosphohydrolase: rdgB.
  2',3'-Cyclic AMP => 3'-AMP. 2',3'-Cyclic AMP + H2O <=> 3'-AMP (R03537, EC 3.1.4.16). Catalysed by 2',3'-cyclic-nucleotide 2'-phosphodiesterase: K1I37_10435.
  3'-AMP => Adenosine. 3'-AMP + H2O <=> Adenosine + Orthophosphate (R01562, EC 3.1.3.6). Catalysed by 5'/3'-nucleotidase: surE.
  2',3'-Cyclic GMP => Guanosine 3'-phosphate. 2',3'-Cyclic GMP + H2O <=> Guanosine 3'-phosphate (R05135, EC 3.1.4.16). Catalysed by 2',3'-cyclic-nucleotide 2'-phosphodiesterase: K1I37_10435.
  Guanosine 3'-phosphate => Guanosine. Guanosine 3'-phosphate + H2O <=> Guanosine + Orthophosphate (R02148, EC 3.1.3.6). Catalysed by 5'/3'-nucleotidase: surE.
  Sulfate => Adenylyl sulfate. ATP + Sulfate <=> Diphosphate + Adenylyl sulfate (R00529, EC 2.7.7.4). Catalysed by sulfate adenylyltransferase: sat (K1I37_06820).
  Adenylyl sulfate => 3'-Phosphoadenylyl sulfate. ATP + Adenylyl sulfate <=> ADP + 3'-Phosphoadenylyl sulfate (R00509, EC 2.7.1.25). Catalysed by adenylylsulfate kinase: cysC (K1I37_06375), cysC (K1I37_06815).

The pathway described above: Purine metabolism - Alicyclobacillus acidoterrestris
KEGG pathway aaco00230
Class: Metabolism > Nucleotide metabolism

[Modules complete in this genome]
  De novo purine biosynthesis, PRPP + glutamine => IMP (M00048)
  Adenine ribonucleotide biosynthesis, IMP => ADP,ATP (M00049)
  Guanine ribonucleotide biosynthesis, IMP => GDP,GTP (M00050)
  Deoxyribonucleotide biosynthesis, ADP/GDP/CDP/UDP => dATP/dGTP/dCTP/dUTP (M00053)
  PRPP biosynthesis, ribose-5P => PRPP (M00005)
